1307414.3 (emmamglass/ProbioticsAndWomensHealth): Pentose phosphate pathway
Organism: Vibrio injensis
19 reactions and 31 genes.
The model file names no subsystems; reactions are grouped by the subsystem or pathway that their identifiers have in BiGG, VMH, KEGG or MetaCyc, so a group may be only a fragment of its pathway.
The model names genes by KEGG entries, such as vfl:AL536_05810. These are probably homologs, not this organism's own genes.

1. 6-phosphoglucose dehydrogenase (rxn38115_c), EC 1.1.1.49
   beta-D-Glucose 6-phosphate + NADP ⇌ 6-phospho-D-glucono-1-5-lactone + NADPH + H+  (cytosol)
   Genes: vfl:AL536_05810

2. 6-Phosphogluconolactonase (rxn19018_c), EC 3.1.1.31
   H2O + 6-phospho-D-glucono-1-5-lactone ⇌ H+ + 6-Phospho-D-gluconate  (cytosol)
   Genes: van:VAA_01353 or vha:VIBHAR_06344

3. Gluconokinase (rxn34226_c), EC 2.7.1.12
   GLCN + ATP ⇌ 6-Phospho-D-gluconate + ADP + H+  (cytosol)
   Genes: vfu:vfu_A00534

4. 6-Phospho-D-gluconate hydro-lyase(2-dehydro-3-deoxy-6-phospho-D-gluconate-forming) (rxn15296_c), EC 4.2.1.12
   6-Phospho-D-gluconate → H2O + 2-Dehydro-3-deoxy-D-galactonate 6-phosphate  (cytosol)
   Genes: vfu:vfu_A00533

5. ATP:2-dehydro-3-deoxy-D-gluconate 6-phosphotransferase (rxn15220_c), EC 2.7.1.45
   2-keto-3-deoxygluconate + ATP ⇌ 2-Dehydro-3-deoxy-D-galactonate 6-phosphate + ADP + H+  (cytosol)
   Genes: vow:A9237_23375 or llp:GH975_03455

6. Phosphogluconate Dehydrogenase (Decarboxylating) (rxn38009_c), EC 1.1.1.351, 1.1.1.44
   NADP + 6-Phospho-D-gluconate ⇌ NADPH + CO2 + D-Ribulose5-phosphate  (cytosol)
   Genes: snu:SPNA45_01674 or vsp:VS_1306

7. Erythrose-4-Phosphate Epimerase (rxn28146_c), EC 5.1.3.1
   D-Ribulose5-phosphate ⇌ D-Xylulose5-phosphate  (cytosol)
   Genes: vfu:vfu_A00638

8. Transketolase (rxn34273_c), EC 2.2.1.1
   D-Xylulose5-phosphate + alpha-D-Ribose 5-phosphate ⇌ Sedoheptulose7-phosphate + Glyceraldehyde3-phosphate  (cytosol)
   Genes: vfu:vfu_B00095 or vfl:AL536_18400 or apv:Apar_0129

9. D-Fructose 6-phosphate:D-glyceraldehyde-3-phosphate glycolaldehyde transferase (rxn27536_c), EC 2.2.1.1
   D-Xylulose5-phosphate + D-Erythrose4-phosphate ⇌ Glyceraldehyde3-phosphate + 6-O-phosphonato-beta-D-fructofuranose  (cytosol)
   Genes: vfu:vfu_B00095 or vfl:AL536_18400 or apv:Apar_0129

10. 2-Dehydro-3-Deoxy-D-Gluconate-6-Phosphate D-Glyceraldehyde-3-Phosphate-Lyase (rxn03884_c), EC 4.1.2.-, 4.1.2.14
   2-Keto-3-deoxy-6-phosphogluconate ⇌ Pyruvate + Glyceraldehyde3-phosphate  (cytosol)
   Genes: vow:A9237_23370 or vfu:vfu_A00536

11. 2-Deoxy-D-Ribose-5-Phosphate Acetaldehyde-Lyase (D-Glyceraldehyde-3-Phosphate-Forming) (rxn00784_c), EC 4.1.2.4
   deoxyribose-5-phosphate ⇌ Acetaldehyde + Glyceraldehyde3-phosphate  (cytosol)
   Genes: vvy:VV2679 or tid:Thein_0176

12. Transaldolase (rxn33318_c), EC 2.2.1.2
   Glyceraldehyde3-phosphate + Sedoheptulose7-phosphate ⇌ D-fructose-6-phosphate + D-Erythrose4-phosphate  (cytosol)
   Genes: vqi:CCZ37_15475

13. 5-phosphoribose isomerase (rxn38284_c), EC 5.3.1.6
   ribose-5-phosphate ⇌ D-Ribulose5-phosphate  (cytosol)
   Genes: pcay:FRD00_24375 or vfl:AL536_07895

14. Ribokinase (rxn33469_c), EC 2.7.1.15
   D-Ribose + ATP ⇌ ribose-5-phosphate + ADP + H+  (cytosol)
   Genes: vfl:AL536_06635 or vga:BSQ33_03655 or sod:Sant_2358 or phau:PH4a_17015 or mbj:KQ51_01759

15. 5-phosphoribose pyrophosphorylase (rxn38273_c), EC 2.7.6.1
   ATP + ribose-5-phosphate ⇌ AMP + H+ + PRPP  (cytosol)
   Genes: vfl:AL536_09575

16. Phosphoglucomutase (rxn34262_c), EC 5.4.2.2, 5.4.2.7
   Ribose 1-phosphate ⇌ alpha-D-Ribose 5-phosphate  (cytosol)
   Genes: vfu:vfu_A01226 or scou:SCORR_v1c07590 or vfl:AL536_17590 or ppd:Ppro_2017

17. 2-Deoxy-D-ribose 1-phosphate 1,5-phosphomutase (rxn01986_c), EC 5.4.2.7
   deoxyribose-1-phosphate ⇌ deoxyribose-5-phosphate  (cytosol)
   Genes: vfl:AL536_17590

18. Deoxyribokinase (rxn01987_c), EC 2.7.1.15
   deoxyribose-5-phosphate + ADP + H+ ⇌ Thyminose + ATP  (cytosol)
   Genes: vfl:AL536_06635 or vga:BSQ33_03655 or sod:Sant_2358 or phau:PH4a_17015 or mbj:KQ51_01759

19. ATP:(R)-glycerate 2-phosphotransferase (rxn27876_c), EC 2.7.1.-, 2.7.1.165, 2.7.1.31
   ATP + Glycerate ⇌ ADP + H+ + 2-Phospho-D-glycerate  (cytosol)
   Genes: vqi:CCZ37_02620